Organism: Rattus norvegicus (translated from human by orthology)
Modification: phosphorylation
Evidence: text mining, prediction, high-throughput screens or automatic expansion of pathway diagrams; not curated as such by hand; the effect may be indirect

Proteins and sites reported downstream:
- Foxo3: Ser252 [REACH; PMID 20110348]
- Stat3: Ser727 [REACH; PMID 22279540]

Upstream protein: Fst
Protein name: Follistatin